Pathway: Amino sugar and nucleotide sugar metabolism - Bacillus velezensis YAU B9601-Y2
KEGG pathway bya00520
Organism: Bacillus velezensis YAU B9601-Y2 (Prokaryotes > Bacteria > Bacilli > Bacillus)
Derived from the reference map by orthology, which does not show that the pathway is active here.
Class: Metabolism > Glycan biosynthesis and metabolism

[UDP-MurNAc biosynthesis, Fru-6P => UDP-MurNAc (module M00995, complete in this genome)]
1) D-Fructose 6-phosphate => D-Glucosamine 6-phosphate. L-Glutamine + D-Fructose 6-phosphate <=> L-Glutamate + D-Glucosamine 6-phosphate (R00768, EC 2.6.1.16). Catalysed by glutamine---fructose-6-phosphate transaminase (isomerizing): glmS (BANAU_0181).
2) D-Glucosamine 6-phosphate <=> alpha-D-Glucosamine 1-phosphate. alpha-D-Glucosamine 1-phosphate <=> D-Glucosamine 6-phosphate (R02060, EC 5.4.2.10). Catalysed by phosphoglucosamine mutase: glmM (BANAU_0180).
3) alpha-D-Glucosamine 1-phosphate => N-Acetyl-alpha-D-glucosamine 1-phosphate. Acetyl-CoA + alpha-D-Glucosamine 1-phosphate <=> CoA + N-Acetyl-alpha-D-glucosamine 1-phosphate (R05332, EC 2.3.1.157). Catalysed by bifunctional UDP-N-acetylglucosamine pyrophosphorylase / glucosamine-1-phosphate N-acetyltransferase: gcaD (BANAU_0050).
4) N-Acetyl-alpha-D-glucosamine 1-phosphate => UDP-N-acetyl-alpha-D-glucosamine. UTP + N-Acetyl-alpha-D-glucosamine 1-phosphate <=> Diphosphate + UDP-N-acetyl-alpha-D-glucosamine (R00416, EC 2.7.7.23). Catalysed by bifunctional UDP-N-acetylglucosamine pyrophosphorylase / glucosamine-1-phosphate N-acetyltransferase: gcaD.
5) UDP-N-acetyl-alpha-D-glucosamine => UDP-N-acetyl-3-(1-carboxyvinyl)-D-glucosamine. Phosphoenolpyruvate + UDP-N-acetyl-alpha-D-glucosamine <=> UDP-N-acetyl-3-(1-carboxyvinyl)-D-glucosamine + Orthophosphate (R00660, EC 2.5.1.7). Catalysed by UDP-N-acetylglucosamine 1-carboxyvinyltransferase: murA (BANAU_3581), murAB (BANAU_3615).
6) UDP-N-acetyl-3-(1-carboxyvinyl)-D-glucosamine => UDP-N-acetylmuramate. UDP-N-acetylmuramate + NAD+ <=> UDP-N-acetyl-3-(1-carboxyvinyl)-D-glucosamine + NADH + H+ (R03191, EC 1.3.1.98). Catalysed by UDP-N-acetylmuramate dehydrogenase: murB (BANAU_1477). Alternatively: UDP-N-acetylmuramate + NADP+ <=> UDP-N-acetyl-3-(1-carboxyvinyl)-D-glucosamine + NADPH + H+ (R03192, EC 1.3.1.98). Catalysed by UDP-N-acetylmuramate dehydrogenase: murB.

[UDP-Glc biosynthesis, Glc => UDP-Glc (module M00549, complete in this genome)]
1) alpha-D-Glucose => alpha-D-Glucose 6-phosphate. ATP + alpha-D-Glucose <=> ADP + alpha-D-Glucose 6-phosphate (R01786, EC 2.7.1.2). Catalysed by glucokinase: glcK (BANAU_2469).
2) alpha-D-Glucose 6-phosphate <=> D-Glucose 1-phosphate. D-Glucose 1-phosphate <=> alpha-D-Glucose 6-phosphate (R00959, EC 5.4.2.2). Catalysed by phosphoglucomutase: yhxB (BANAU_0862).
3) D-Glucose 1-phosphate <=> UDP-glucose. UTP + D-Glucose 1-phosphate <=> Diphosphate + UDP-glucose (R00289, EC 2.7.7.9). Catalysed by UTP--glucose-1-phosphate uridylyltransferase: gtaB3 (BANAU_3471), gtaB1 (BANAU_1956).

[UDP-Gal biosynthesis, Gal => UDP-Gal (module M00554, complete in this genome)]
1) alpha-D-Galactose => alpha-D-Galactose 1-phosphate. ATP + alpha-D-Galactose <=> ADP + alpha-D-Galactose 1-phosphate (R01092, EC 2.7.1.6). Catalysed by galactokinase: galK1 (BANAU_1147), galK3 (BANAU_3725).
2) alpha-D-Galactose 1-phosphate <=> UDP-alpha-D-galactose. UDP-glucose + alpha-D-Galactose 1-phosphate <=> D-Glucose 1-phosphate + UDP-alpha-D-galactose (R00955, EC 2.7.7.12). Catalysed by UDPglucose--hexose-1-phosphate uridylyltransferase: galT1 (BANAU_1145), galT3 (BANAU_3724).

[Further reactions]
  UDP-glucose => UDP-glucuronate. UDP-glucose + H2O + 2 NAD+ <=> UDP-glucuronate + 2 NADH + 2 H+ (R00286, EC 1.1.1.22). Catalysed by UDPglucose 6-dehydrogenase: tuaD (BANAU_3462), ywqF (BANAU_3532).
  D-Fructose 6-phosphate <=> D-Mannose 6-phosphate. D-Mannose 6-phosphate <=> D-Fructose 6-phosphate (R00772, EC 5.3.1.8). Catalysed by mannose-6-phosphate isomerase: pmi (BANAU_3480), ydhS (BANAU_3774), manA (BANAU_2576).
  UDP-glucose <=> UDP-alpha-D-galactose (R00291, EC 5.1.3.2). Catalysed by UDP-glucose 4-epimerase: galE1 (BANAU_1146), galE3 (BANAU_3790).
  D-Glucosamine 6-phosphate => D-Fructose 6-phosphate. D-Glucosamine 6-phosphate + H2O <=> D-Fructose 6-phosphate + Ammonia (R00765, EC 3.5.99.6). Catalysed by glucosamine-6-phosphate deaminase: nagB (BANAU_3403).
  UDP-N-acetyl-alpha-D-glucosamine <=> UDP-N-acetyl-D-mannosamine (R00420, EC 5.1.3.14). Catalysed by UDP-N-acetylglucosamine 2-epimerase (non-hydrolysing): mnaA (BANAU_3470).
  N-Acetyl-D-glucosamine 6-phosphate => D-Glucosamine 6-phosphate. N-Acetyl-D-glucosamine 6-phosphate + H2O <=> D-Glucosamine 6-phosphate + Acetate (R02059, EC 3.5.1.25). Catalysed by N-acetylglucosamine-6-phosphate deacetylase: nagA (BANAU_3402).
  N-Acetyl-D-glucosamine => N-Acetyl-D-glucosamine 6-phosphate. Protein N(pi)-phospho-L-histidine + N-Acetyl-D-glucosamine <=> Protein histidine + N-Acetyl-D-glucosamine 6-phosphate (R05199, EC 2.7.1.193). Catalysed by sugar PTS system EIIA component: ypqE (BANAU_2189); N-acetylglucosamine PTS system EIICBA or EIICB component: nagP (BANAU_0707).
  Chitosan => D-Glucosaminide. Chitosan + H2O <=> D-Glucosaminide + Chitosan (R02833, EC 3.2.1.132). Catalysed by chitosanase: csn (BANAU_3164).
  Chitobiose => N-Acetyl-D-glucosamine. Chitobiose + H2O <=> 2 N-Acetyl-D-glucosamine (R00022, EC 3.2.1.52). Catalysed by beta-N-acetylhexosaminidase: ybbD (BANAU_0170).
  N-Acetylmuramic acid 6-phosphate <=> N-Acetyl-D-glucosamine 6-phosphate. (R)-Lactate + N-Acetyl-D-glucosamine 6-phosphate <=> N-Acetylmuramic acid 6-phosphate + H2O (R08555, EC 4.2.1.126). Catalysed by N-acetylmuramic acid 6-phosphate etherase: murQ (BANAU_0173).
  N-Acetylmuramate => N-Acetylmuramic acid 6-phosphate. N-Acetylmuramate + Protein N(pi)-phospho-L-histidine <=> N-Acetylmuramic acid 6-phosphate + Protein histidine (R08559, EC 2.7.1.192). Catalysed by sugar PTS system EIIA component: ypqE.
  alpha-D-Glucose 6-phosphate <=> beta-D-Fructose 6-phosphate (R02740, EC 5.3.1.9). Catalysed by glucose-6-phosphate isomerase: pgi (BANAU_3032).
  alpha-D-Glucose 6-phosphate <=> D-Fructose 6-phosphate (R13199, EC 5.3.1.9). Catalysed by glucose-6-phosphate isomerase: pgi.
  D-Glucose 1-phosphate <=> CDP-glucose. CTP + D-Glucose 1-phosphate <=> Diphosphate + CDP-glucose (R00956, EC 2.7.7.33). Catalysed by glucose-1-phosphate cytidylyltransferase: yfnH (BANAU_0667).
  1,4-beta-D-Xylan => D-Xylose. D-Xylose + 1,4-beta-D-Xylan <=> 1,4-beta-D-Xylan + H2O (R01433, EC 3.2.1.37). Catalysed by xylan 1,4-beta-xylosidase: xynB (BANAU_1857).
  Arabinan => L-Arabinose. Arabinan + H2O <=> Arabinan + L-Arabinose (R01762, EC 3.2.1.55). Catalysed by alpha-L-arabinofuranosidase: xsa (BANAU_2772), abfA (BANAU_2793); arabinoxylan arabinofuranohydrolase: xynD3 (BANAU_1940).
  D-Fructose => D-Fructose 6-phosphate. ATP + D-Fructose <=> ADP + D-Fructose 6-phosphate (R00760, EC 2.7.1.4). Catalysed by fructokinase: ydhR (BANAU_3773), ydjE (BANAU_0567).
  D-Glucose => alpha-D-Glucose 6-phosphate. Protein N(pi)-phospho-L-histidine + D-Glucose <=> Protein histidine + alpha-D-Glucose 6-phosphate (R02738, EC 2.7.1.199). Catalysed by sugar PTS system EIIA component: ypqE; glucose PTS system EIICBA or EIICB component: ptsG (BANAU_1302).

[Other genes on the map]
  yfnG (BANAU_0668): putative CDR-glucose 4,6-dehydratase YfnG [K01709; EC 4.2.1.45]

[Modules complete in this genome]
  UDP-Glc biosynthesis, Glc => UDP-Glc (M00549)
  UDP-Gal biosynthesis, Gal => UDP-Gal (M00554)
  UDP-GlcNAc biosynthesis, prokaryotes, Fru-6P => UDP-GlcNAc (M00909)
  UDP-MurNAc biosynthesis, Fru-6P => UDP-MurNAc (M00995)
